Malonyl-CoA biosynthesis in Deinococcus terrestris

Class: Lipid metabolism. Proteins placed by automatic annotation (unreviewed entries).

Sub-pathway: malonyl-CoA from acetyl-CoA
Step 1 of 1: biotin carboxylase (EC 6.3.4.14). Genes: accC (F8S09_08965, A0A7X1NVZ3)
  N(6)-biotinyl-L-lysyl-[protein] + hydrogencarbonate + ATP = N(6)-carboxybiotinyl-L-lysyl-[protein] + ADP + phosphate + H(+) [RHEA:13501]
Step 1 of 1: acetyl-CoA carboxytransferase (EC 2.1.3.15). Genes: accA (F8S09_12525, A0A7X1NY58), accD (F8S09_12520, A0A7X1TS59)
  N(6)-carboxybiotinyl-L-lysyl-[protein] + acetyl-CoA = N(6)-biotinyl-L-lysyl-[protein] + malonyl-CoA [RHEA:54728]
